Butanoate metabolism in [Eubacterium] rectale (metagenomic species pangenome msp_0068)
Subsystem of Gut microbiome atlas model msp_0068, a genome-scale metabolic model of [Eubacterium] rectale (metagenomic species pangenome msp_0068). It holds 10 reactions.
The model file names no subsystems; reactions are grouped by the subsystem or pathway that their identifiers have in BiGG, VMH, KEGG or MetaCyc, so a group may be only a fragment of its pathway.

1. butyraldehyde:NAD+ oxidoreductase (CoA-acetylating) (rxn00869), EC 1.2.1.10, 1.2.1.57
   NAD + CoA + Butanal -> NADH + H+ + Butyryl-CoA  (cytosol)

2. Butanoyl-CoA:orthophosphate butanoyltransferase (rxn00871), EC 2.3.1.19
   Phosphate + H+ + Butyryl-CoA <-> CoA + Butanoylphosphate  (cytosol)

3. ATP:butyrate 1-phosphotransferase (rxn01236), EC 2.7.2.7
   ADP + Butanoylphosphate -> ATP + H+ + Butyrate  (cytosol)

4. 4-Hydroxybutanoate:NAD+ oxidoreductase (rxn01201), EC 1.1.1.61
   NADH + H+ + 4-Oxobutanoate -> NAD + 4-Hydroxybutanoate  (cytosol)

5. acetyl-CoA: 4-hydroxybutanoate CoA transferase (rxn03641), EC 2.8.3.-
   Acetyl-CoA + 4-Hydroxybutanoate <-> Acetate + 4-Hydroxybutyryl-CoA  (cytosol)

6. 4-hydroxybutyryl-CoA dehydratase (rxn03642), EC 4.2.1.120
   4-Hydroxybutyryl-CoA <-> H2O + 3-Butenoyl-CoA  (cytosol)

7. Vinylacetyl-CoA delta3-delta2-isomerase (rxn02171), EC 5.3.3.3
   3-Butenoyl-CoA <-> Crotonyl-CoA  (cytosol)

8. Acetoin:NAD+ oxidoreductase (rxn01685), EC 1.1.1.5, 1.1.1.4
   NADH + H+ + DTYL -> NAD + ACTN  (cytosol)

9. rxn02527, EC 1.1.1.-
   NADH + H+ + Butanal -> NAD + n-Butanol  (cytosol)

10. rxn02528, EC 1.1.1.-
   NADPH + H+ + Butanal <-> NADP + n-Butanol  (cytosol)